One subsystem of KBase model GCF_000010085.1, a genome-scale metabolic model of Sodalis glossinidius str. 'morsitans': 3 reactions and 3 genes.
The model file names no subsystems; reactions are grouped by the subsystem or pathway that their identifiers have in BiGG, VMH, KEGG or MetaCyc, so a group may be only a fragment of its pathway.

1. ATP:D-fructose-6-phosphate 1-phosphotransferase, EC 2.7.1.11
   ATP + D-fructose-6-phosphate <-> ADP + H+ + D-fructose-1,6-bisphosphate  (cytosol)
   Genes: SGP1_RS20075
   KEGG R00756

2. D-Fructose-1,6-bisphosphate 1-phosphohydrolase, EC 3.1.3.11
   H2O + D-fructose-1,6-bisphosphate -> Phosphate + D-fructose-6-phosphate  (cytosol)
   Genes: SGP1_RS03410
   KEGG R00762

3. D-fructose-1,6-bisphosphate D-glyceraldehyde-3-phosphate-lyase (glycerone-phosphate-forming), EC 4.1.2.13
   D-fructose-1,6-bisphosphate <-> Glycerone-phosphate + Glyceraldehyde3-phosphate  (cytosol)
   Genes: SGP1_RS18435
   KEGG R01068

Genes: SGP1_RS20075, SGP1_RS03410, SGP1_RS18435

Subsystem: Methane metabolism